# Nitrogen metabolism - Ochotona curzoniae (black-lipped pika)
KEGG pathway ocz00910
Organism: Ochotona curzoniae (black-lipped pika) (Eukaryotes > Animals > Mammals > Lagomorpha)
Projected from a reference pathway through KEGG orthologs, so not all of it need apply to this organism.
Class: Metabolism > Energy metabolism

Reactions
Ammonia => Carbamoyl phosphate. 2 ATP + Ammonia + CO2 + H2O <=> 2 ADP + Orthophosphate + Carbamoyl phosphate (R00149, EC 6.3.4.16). Catalysed by carbamoyl-phosphate synthase (ammonia): CPS1 (121159448).
Ammonia => L-Glutamine. ATP + L-Glutamate + Ammonia <=> ADP + Orthophosphate + L-Glutamine (R00253, EC 6.3.1.2). Catalysed by glutamine synthetase: GLUL (121159893).
L-Glutamate <=> Ammonia. L-Glutamate + NAD+ + H2O <=> 2-Oxoglutarate + Ammonia + NADH + H+ (R00243, EC 1.4.1.3). Catalysed by glutamate dehydrogenase (NAD(P)+): GLUD1 (121149844).
L-Glutamate <=> Ammonia. L-Glutamate + NADP+ + H2O <=> 2-Oxoglutarate + Ammonia + NADPH + H+ (R00248, EC 1.4.1.3). Catalysed by glutamate dehydrogenase (NAD(P)+): GLUD1.
CO2 => HCO3-. HCO3- + H+ <=> CO2 + H2O (R10092, EC 4.2.1.1). Catalysed by carbonic anhydrase: CA9 (121144937), CA12 (121149164), CA7 (121157729), CA5A (121157772), CA6 (121161352), CA1 (121165168), CA8 (121166063), CA3 (121166255), CA13 (121166263), 121167717, CA5B (121167813), CA14 (121168512); carbonic anhydrase 2: CA2 (121165157); carbonic anhydrase 4: CA4 (121170042).
